One subsystem of EMBL GEMs Sphingomonas wittichii RW1, a genome-scale metabolic model of Sphingomonas wittichii RW1: 16 reactions and 18 genes.
The model file names no subsystems; reactions are grouped by the subsystem or pathway that their identifiers have in BiGG, VMH, KEGG or MetaCyc, so a group may be only a fragment of its pathway.

1. Homoserine O trans acetylase, EC 2.3.1.31
   Acetyl-CoA + L-Homoserine <=> Coenzyme A + O Acetyl L homoserine  (cytosol)
   Genes: WP_011951434.1 or WP_011952121.1 or WP_012049205.1 or (WP_012049204.1 and WP_012049205.1)

2. O acetylhomoserine  thiol  lyase, EC 2.5.1.49
   Hydrogen sulfide + O Acetyl L homoserine => Acetate + H+ + L-Homocysteine  (cytosol)
   Genes: WP_011952121.1

3. Adenosylhomocysteinase, EC 3.3.1.1
   S-Adenosyl-L-homocysteine + H2O <=> Adenosine + L-Homocysteine  (cytosol)
   Genes: WP_012048882.1

4. Methionine synthase, EC 2.1.1.13
   5-Methyltetrahydrofolate + L-Homocysteine => H+ + L-Methionine + 5,6,7,8-Tetrahydrofolate  (cytosol)
   Genes: WP_012050959.1 or WP_041379258.1

5. Methionine adenosyltransferase, EC 2.5.1.6
   ATP + H2O + L-Methionine => S-Adenosyl-L-methionine + Phosphate + Diphosphate  (cytosol)
   Genes: WP_012049563.1

6. Cytosine 5 methyltransferase, EC 2.1.1.37
   S-Adenosyl-L-methionine + Cytosine <=> S-Adenosyl-L-homocysteine + H+ + 5-Methylcytosine  (cytosol)

7. Methionine g lyase, EC 4.4.1.11
   H2O + L-Methionine => 2-Oxobutanoate + Ammonium + Methanethiol  (cytosol)
   Genes: WP_011951703.1

8. Methionine oxidation (spontaneous)
   Hydrogen peroxide + L-Methionine => H2O + L-Methionine Sulfoxide  (cytosol)
   Genes: none (spontaneous)

9. L-methionine-S-oxide reductase, EC 1.8.4.14
   L-Methionine Sulfoxide + Reduced thioredoxin => H2O + L-Methionine + Oxidized thioredoxin  (cytosol)
   Genes: WP_011950927.1 or WP_081435210.1 or (WP_011950927.1 and WP_012048890.1) or (WP_011950927.1 and WP_012049926.1)

10. Methionine oxidation 2 (spontaneous)
   Hydrogen peroxide + L-Methionine => H2O + L-methionine-R-sulfoxide  (cytosol)
   Genes: none (spontaneous)

11. L-methionine-R-sulfoxide reductase, EC 1.8.4.14
   L-methionine-R-sulfoxide + Reduced thioredoxin => H2O + L-Methionine + Oxidized thioredoxin  (cytosol)
   Genes: WP_011950927.1 or WP_012049019.1 or (WP_012048890.1 and WP_012049019.1) or (WP_012048890.1 and WP_012049102.1) or (WP_012049019.1 and WP_012049926.1)

12. METS, EC 2.1.1.13
   5-Methyltetrahydrofolate + L-Homocysteine => L-Methionine + 5,6,7,8-Tetrahydrofolate  (cytosol)
   Genes: WP_012050959.1 or WP_041379258.1

13. Homoserine O-succinyltransferase, EC 2.3.1.46
   L-Homoserine + Succinyl-CoA => Coenzyme A + O-Succinyl-L-homoserine  (cytosol)

14. O-succinylhomoserine lyase (L-cysteine), EC 2.5.1.48
   L-Cysteine + O-Succinyl-L-homoserine => L-Cystathionine + H+ + Succinate  (cytosol)
   Genes: WP_011952121.1 or WP_012049347.1

15. Cystathionine b-lyase, EC 4.4.1.8
   L-Cystathionine + H2O => L-Homocysteine + Ammonium + Pyruvate  (cytosol)
   Genes: WP_011952121.1 or WP_012048837.1 or WP_012049960.1

16. O-succinylhomoserine lyase (H2S), EC 2.5.1.48
   Hydrogen sulfide + O-Succinyl-L-homoserine => H+ + L-Homocysteine + Succinate  (cytosol)
   Genes: WP_011952121.1

Genes: WP_012048882.1, WP_011952121.1, WP_012048837.1, WP_012049960.1, WP_011951434.1, WP_012049205.1, WP_012049204.1, WP_012049563.1, WP_011951703.1, WP_012050959.1, WP_041379258.1, WP_011950927.1, WP_081435210.1, WP_012048890.1, WP_012049926.1, WP_012049019.1, WP_012049102.1, WP_012049347.1

Subsystem: Methionine Metabolism